# Pinene, camphor and geraniol degradation - Burkholderia lata
KEGG pathway bur00907
Organism: Burkholderia lata (Prokaryotes > Bacteria > Betaproteobacteria > Burkholderia)
Derived from the reference map by orthology, which does not show that the pathway is active here.
Class: Metabolism > Metabolism of terpenoids and polyketides

Reactions
* 3-Hydroxy-3-(4-methylpent-3-en-1-yl)glutaryl-CoA => 7-Methyl-3-oxo-6-octenoyl-CoA. 3-Hydroxy-3-(4-methylpent-3-en-1-yl)glutaryl-CoA <=> 7-Methyl-3-oxo-6-octenoyl-CoA + Acetate (R08090, EC 4.1.3.4). Catalysed by hydroxymethylglutaryl-CoA lyase: Bcep18194_C6961, Bcep18194_A6309, Bcep18194_A4853.
* 7-Methyl-3-oxo-6-octenoyl-CoA => 5-Methylhex-4-enoyl-CoA. 7-Methyl-3-oxo-6-octenoyl-CoA + CoA <=> 5-Methylhex-4-enoyl-CoA + Acetyl-CoA (R08091, EC 2.3.1.16). Catalysed by acetyl-CoA acyltransferase: Bcep18194_A6046, Bcep18194_C7118.
* (2E)-5-Methylhexa-2,4-dienoyl-CoA => 3-Hydroxy-5-methylhex-4-enoyl-CoA. (2E)-5-Methylhexa-2,4-dienoyl-CoA + H2O <=> 3-Hydroxy-5-methylhex-4-enoyl-CoA (R08093, EC 4.2.1.17). Catalysed by enoyl-CoA hydratase: Bcep18194_A3631; 3-hydroxyacyl-CoA dehydrogenase / enoyl-CoA hydratase / 3-hydroxybutyryl-CoA epimerase: Bcep18194_C7186.
* 3-Hydroxy-5-methylhex-4-enoyl-CoA => 5-Methyl-3-oxo-4-hexenoyl-CoA. 3-Hydroxy-5-methylhex-4-enoyl-CoA + NAD+ <=> 5-Methyl-3-oxo-4-hexenoyl-CoA + NADH + H+ (R08094, EC 1.1.1.35). Catalysed by 3-hydroxyacyl-CoA dehydrogenase / enoyl-CoA hydratase / 3-hydroxybutyryl-CoA epimerase: Bcep18194_C7186.
* 5-Methyl-3-oxo-4-hexenoyl-CoA => 3-Methylcrotonyl-CoA. 5-Methyl-3-oxo-4-hexenoyl-CoA + CoA <=> 3-Methylcrotonyl-CoA + Acetyl-CoA (R08095, EC 2.3.1.16). Catalysed by acetyl-CoA acyltransferase: Bcep18194_A6046, Bcep18194_C7118.
* cis-2-Methyl-5-isopropylhexa-2,5-dienoyl-CoA => 3-Hydroxy-2,6-dimethyl-5-methylene-heptanoyl-CoA. cis-2-Methyl-5-isopropylhexa-2,5-dienoyl-CoA + H2O <=> 3-Hydroxy-2,6-dimethyl-5-methylene-heptanoyl-CoA (R06411, EC 4.2.1.17). Catalysed by enoyl-CoA hydratase: Bcep18194_A3631; 3-hydroxyacyl-CoA dehydrogenase / enoyl-CoA hydratase / 3-hydroxybutyryl-CoA epimerase: Bcep18194_C7186.
* trans-2-Methyl-5-isopropylhexa-2,5-dienoyl-CoA => 3-Hydroxy-2,6-dimethyl-5-methylene-heptanoyl-CoA. trans-2-Methyl-5-isopropylhexa-2,5-dienoyl-CoA + H2O <=> 3-Hydroxy-2,6-dimethyl-5-methylene-heptanoyl-CoA (R06412, EC 4.2.1.17). Catalysed by enoyl-CoA hydratase: Bcep18194_A3631; 3-hydroxyacyl-CoA dehydrogenase / enoyl-CoA hydratase / 3-hydroxybutyryl-CoA epimerase: Bcep18194_C7186.
